Vesicle trafficking > Golgi-ER retrograde trafficking > vesicle tethering
Ananas comosus, MapMan bin assignment (PLAZA 5.0)

Identifier: 22.2.3
Parent bin: Vesicle trafficking > Golgi-ER retrograde trafficking
Child terms with annotated genes: Vesicle trafficking > Golgi-ER retrograde trafficking > vesicle tethering > COG tethering complex (11); Vesicle trafficking > Golgi-ER retrograde trafficking > vesicle tethering > DSL1 tethering complex (5)

Vesicle trafficking > Golgi-ER retrograde trafficking > vesicle tethering > COG tethering complex (11):
Aco023423, Aco005889, Aco019469, LOC109716417, Aco017519, Aco006642, Aco020991, Aco021069, Aco017426, LOC109709005, LOC109712737

Vesicle trafficking > Golgi-ER retrograde trafficking > vesicle tethering > DSL1 tethering complex (5):
- LOC109724233 (RINT1-like protein MAG2L)
- LOC109727164 (MAG2-interacting protein 2)
- LOC109719901 (centromere/kinetochore protein zw10 homolog)
- LOC109711180 (RINT1-like protein MAG2)
- LOC109726561 (sec1 family domain-containing protein MIP3)
